Organism: Daucus carota
Source: MapMan bin assignment (PLAZA 5.0)

Genes assigned to this bin (2):
- DCAR_004271
- DCAR_008221

MapMan bin: Lipid metabolism > glycerolipid biosynthesis > phosphatidate > plastidial phosphatidate biosynthesis > glycerol-3-phosphate acyltransferase (ATS1)
Identifier: 5.2.1.1.2
Parent bin: Lipid metabolism > glycerolipid biosynthesis > phosphatidate > plastidial phosphatidate biosynthesis
